Organism: Rattus norvegicus (translated from human by orthology)
Evidence: text mining, prediction, high-throughput screens or automatic expansion of pathway diagrams; not curated as such by hand

Text-mined or predicted regulation:
- Sox9 (Transcription factor SOX-9) induces transcription of [this gene product] [GEREDB; PMID 20138038]
- Transcription factors without a cited paper, each regulates transcription of [this gene product]: A0A8I5ZMQ8 [ENCODE-distal, PAZAR, DoRothEA confidence D]; A6ILF7, Ep300, Jund, Rad21, Sp1, Tcf12 [ENCODE-distal]; Egr1, Ets1, Gata2, Gata3, Runx1 [PAZAR, DoRothEA confidence D]; Foxa1 [ARACNe-GTEx, PAZAR, DoRothEA confidence D]

Target: Dmbt1
Identifier: A0A1W2Q688